Organism: Drosophila grimshawi. Proteins placed by automatic annotation (unreviewed entries).

Sub-pathway: D-ribose 5-phosphate from D-ribulose 5-phosphate (non-oxidative stage)
Step 1 of 1: ribose-5-phosphate isomerase (EC 5.3.1.6). Genes: Dgri\GH22734 (Dgri_GH13924, B4JWH9)
  aldehydo-D-ribose 5-phosphate = D-ribulose 5-phosphate [RHEA:14657]

Sub-pathway: D-glyceraldehyde 3-phosphate and beta-D-fructose 6-phosphate from D-ribose 5-phosphate and D-xylulose 5-phosphate (non-oxidative stage)
Step 2 of 3: transaldolase (EC 2.2.1.2). Genes: Dgri\GH21694 (Dgri_GH21694, B4J650), Dgri\GH14637 (Dgri_GH14637, B4JT38)
  D-sedoheptulose 7-phosphate + D-glyceraldehyde 3-phosphate = D-erythrose 4-phosphate + beta-D-fructose 6-phosphate [RHEA:17053]

Sub-pathway: D-ribulose 5-phosphate from D-glucose 6-phosphate (oxidative stage)
Step 1 of 3: glucose-6-phosphate dehydrogenase (NADP(+)) (EC 1.1.1.49); glucose-6-phosphate dehydrogenase [NAD(P)(+)] (EC 1.1.1.363). Genes: Dgri\GH17134 (Dgri_GH17134, B4J0Q2), Dgri\GH12489 (Dgri_GH12489, B4JJG9)
  D-glucose 6-phosphate + NADP(+) = 6-phospho-D-glucono-1,5-lactone + NADPH + H(+) [RHEA:15841]
Step 2 of 3: 6-phosphogluconolactonase (EC 3.1.1.31). Genes: Dgri\GH12656 (Dgri_GH12656, B4JKG8)
  6-phospho-D-glucono-1,5-lactone + H2O = 6-phospho-D-gluconate + H(+) [RHEA:12556]
Step 3 of 3: phosphogluconate dehydrogenase (NADP(+)-dependent, decarboxylating) (EC 1.1.1.44). Genes: Dgri\GH24572 (Dgri_GH24572, B4JM39)
  6-phospho-D-gluconate + NADP(+) = D-ribulose 5-phosphate + CO2 + NADPH [RHEA:10116]

Pathway: pentose phosphate pathway (carbohydrate degradation) in Drosophila grimshawi.
